DNA replication in Planktothrix rubescens CCAP 1459/22

Class: Genetic information processing. Proteins placed by automatic annotation (unreviewed entries).

Member: ribonucleoside-diphosphate reductase (EC 1.17.4.1). Genes: nrdA (PLAN_50028, A0A6J7ZPY0)
  a 2'-deoxyribonucleoside 5'-diphosphate + [thioredoxin]-disulfide + H2O = a ribonucleoside 5'-diphosphate + [thioredoxin]-dithiol [RHEA:23252]
